Organism: Lotus japonicus
Source: MapMan bin assignment (PLAZA 5.0)

Genes assigned to this bin (1):
- Lj6g0019784

MapMan bin: Protein biosynthesis > translation initiation > mRNA loading > eIF4F mRNA unwinding complex > component eIF4E
Identifier: 17.4.2.3.1
Parent bin: Protein biosynthesis > translation initiation > mRNA loading > eIF4F mRNA unwinding complex
